Biosynthesis of unsaturated fatty acids - Sinorhizobium americanum
KEGG pathway same01040
Organism: Sinorhizobium americanum (Prokaryotes > Bacteria > Alphaproteobacteria > Sinorhizobium)
Derived from the reference map by orthology, which does not show that the pathway is active here.
Class: Metabolism > Lipid metabolism

## Reactions
  Palmitoyl-CoA => Hexadecanoic acid. Palmitoyl-CoA + H2O <=> CoA + Hexadecanoic acid (R01274, EC 3.1.2.2, 3.1.2.20, 3.1.2.-). Catalysed by acyl-CoA thioesterase I: SAMCFNEI73_Ch3602; acyl-CoA thioesterase II: tesB (SAMCFNEI73_Ch3575); acyl-CoA thioesterase: SAMCFNEI73_Ch2128.
